DNA replication in Paracidovorax cattleyae

Class: Genetic information processing. Proteins placed by automatic annotation (unreviewed entries).

Member: ribonucleoside-diphosphate reductase (EC 1.17.4.1). Genes: SAMN04489708_12079 (A0A1H0UL24), SAMN04489708_12078 (A0A1H0ULB2)
  a 2'-deoxyribonucleoside 5'-diphosphate + [thioredoxin]-disulfide + H2O = a ribonucleoside 5'-diphosphate + [thioredoxin]-dithiol [RHEA:23252]
